UMP biosynthesis via de novo pathway in Pichia membranifaciens

Class: Pyrimidine metabolism. Proteins placed by automatic annotation (unreviewed entries).

Sub-pathway: (S)-dihydroorotate from bicarbonate
Step 2 of 3: aspartate carbamoyltransferase (EC 2.1.3.2); carbamoyl-phosphate synthase (glutamine-hydrolyzing) (EC 6.3.5.5); carbamoyl-phosphate synthase (ammonia) (EC 6.3.4.16); glutaminase (EC 3.5.1.2). Genes: PMKS-001379 (A0A1Q2YEJ5)
  carbamoyl phosphate + L-aspartate = N-carbamoyl-L-aspartate + phosphate + H(+) [RHEA:20013]
  hydrogencarbonate + L-glutamine + 2 ATP + H2O = carbamoyl phosphate + L-glutamate + 2 ADP + phosphate + 2 H(+) [RHEA:18633]
  hydrogencarbonate + NH4(+) + 2 ATP = carbamoyl phosphate + 2 ADP + phosphate + 2 H(+) [RHEA:18029]
  L-glutamine + H2O = L-glutamate + NH4(+) [RHEA:15889]

Sub-pathway: orotate from (S)-dihydroorotate (quinone route)
Step 1 of 1: dihydroorotate dehydrogenase (quinone) (EC 1.3.5.2). Genes: PMKS-000160 (A0A1Q2YAY7)
  (S)-dihydroorotate + a quinone = orotate + a quinol [RHEA:30187]

Not placed at a step:
Other members. Genes: PMKS-001798 (A0A1Q2YFJ5), PMKS-002307 (A0A1Q2YGY4)
